Organism: Carica papaya
Source: PlantRegMap
Method: promoter motif matches that lie in conserved elements or pass the FunTFBS conservation filter

Targets with a functional binding site (FunTFBS) (2):
evm.TU.supercontig_36.129, evm.TU.supercontig_3.391

Targets with a motif in a conserved element (22):
evm.TU.contig_29663, evm.TU.supercontig_0.170, evm.TU.supercontig_1.134, evm.TU.supercontig_1.213, evm.TU.supercontig_1183.1, evm.TU.supercontig_12.215, evm.TU.supercontig_125.48, evm.TU.supercontig_1476.1, evm.TU.supercontig_1540.1, evm.TU.supercontig_166.52, evm.TU.supercontig_17.154, evm.TU.supercontig_18.130, evm.TU.supercontig_19.152, evm.TU.supercontig_21.94, evm.TU.supercontig_30.5, evm.TU.supercontig_33.38, evm.TU.supercontig_36.202, evm.TU.supercontig_44.119, evm.TU.supercontig_53.26, evm.TU.supercontig_57.37, evm.TU.supercontig_57.38, evm.TU.supercontig_62.13

Regulon: evm.TU.contig_24967.6 targets
